Gut microbiome atlas model msp_1017: Folate biosynthesis
Organism: unclassified Agathobaculum (metagenomic species pangenome msp_1017)
5 reactions.
The model file names no subsystems; reactions are grouped by the subsystem or pathway that their identifiers have in BiGG, VMH, KEGG or MetaCyc, so a group may be only a fragment of its pathway.

1. chorismate:L-glutamine aminotransferase (rxn01257), EC 2.6.1.85
   L-Glutamine + Chorismate → L-Glutamate + ADC  (cytosol)

2. Tetrahydrofolate:L-glutamate gamma-ligase (ADP-forming) (rxn00689), EC 6.3.2.17
   ATP + L-Glutamate + Tetrahydrofolate → ADP + Phosphate + H+ + THF-L-glutamate  (cytosol)

3. 7,8-dihydropteroate:L-glutamate ligase (ADP-forming) (rxn01603), EC 6.3.2.12, 6.3.2.17
   ATP + L-Glutamate + Dihydropteroate → ADP + Phosphate + H+ + Dihydrofolate  (cytosol)

4. 2-Amino-4-hydroxy-6-(erythro-1,2,3-trihydroxypropyl) (rxn02986), EC 4.2.3.12
   7,8-Dihydroneopterin 3'-triphosphate ⇌ H+ + Triphosphate + 6-Pyruvoyltetrahydropterin  (cytosol)

5. 2-Amino-4-hydroxy-6-(erythro-1,2,3-trihydroxypropyl) (rxn03167), EC 3.1.3.1
   3 H2O + 7,8-Dihydroneopterin 3'-triphosphate → 3 Phosphate + 3 H+ + Dihydroneopterin  (cytosol)